Regulation of lipolysis in adipocytes - Dipodomys merriami (Merriam's kangaroo rat)
KEGG pathway dmer04923
Organism: Dipodomys merriami (Merriam's kangaroo rat) (Eukaryotes > Animals > Mammals > Rodents)
Projected from a reference pathway through KEGG orthologs, so not all of it need apply to this organism.
Only part of this genome's gene assignments is listed here.
Class: Organismal Systems > Endocrine system

[Interactions and regulation (reference wiring, genes placed by orthology)]
  Corticosterone indirectly induces expression of Pnpla2.
  Pnpla2 binds Abhd5.
  Tshb/Cga activates Tshr.
  L-Adrenaline activates Adrb1/Adrb2/Adrb3.
  L-Noradrenaline activates Adrb1/Adrb2/Adrb3.
  Adcy1 group (Adcy1, Adcy2, Adcy3, Adcy4, Adcy5, Adcy6, Adcy7, Adcy8) activates 3',5'-Cyclic AMP.
  3',5'-Cyclic AMP activates Prkaca/Prkacb.
  Prkaca/Prkacb activates Plin1 by phosphorylation.
  138824794 [CIDEC] binds Plin1.
  Nppa activates Npr1/138809120 [NPR1].
  Npr1/138809120 [NPR1] activates 3',5'-Cyclic GMP.
  3',5'-Cyclic GMP activates Prkg1/Prkg2.
  Prkg1/Prkg2 activates Plin1 by phosphorylation.
  Ins activates Insr.
  Insr activates Irs1 group (Irs1, Irs2, Irs4, 138804816 [IRS3]).
  Insr indirectly represses expression of Pnpla2.
  Irs1 group activates Pik3ca group (Pik3ca, Pik3cb, Pik3cd, Pik3r3, Pik3r2, Pik3r1, 138827160 [PIK3CA_B_D]).
  Pik3ca group indirectly activates Akt3/138811222 [AKT].
  Akt3/138811222 [AKT] activates Pde3b/138825058 [PDE3B].
  Adenosine activates Adora1.
  Adora1 activates Gnai1/Gnai2/Gnai3.
  Gnai1/Gnai2/Gnai3 inhibits Adcy1 group.
  Prostaglandin E2 activates Ptger3.
  Ptger3 activates Gnai1/Gnai2/Gnai3.
  Npy activates Npy1r.
  Npy1r activates Gnai1/Gnai2/Gnai3.

[Genes]
  Ptgs1 (138821028): prostaglandin-endoperoxide synthase 1 [K00509; EC 1.14.99.1]
  Pik3ca (138806468): phosphatidylinositol-4,5-bisphosphate 3-kinase catalytic subunit alpha/beta/delta [K00922; EC 2.7.1.153]
  Pik3cb (138816015): phosphatidylinositol-4,5-bisphosphate 3-kinase catalytic subunit alpha/beta/delta [K00922; EC 2.7.1.153]
  138827160: phosphatidylinositol-4,5-bisphosphate 3-kinase catalytic subunit alpha/beta/delta [K00922; EC 2.7.1.153]
  Pik3cd (138838149): phosphatidylinositol-4,5-bisphosphate 3-kinase catalytic subunit alpha/beta/delta [K00922; EC 2.7.1.153]
  138806602: monoglyceride lipase isoform X1 [K01054; EC 3.1.1.23]
  Pik3r3 (138803392): phosphoinositide-3-kinase regulatory subunit alpha/beta/delta [K02649]
  Pik3r2 (138817677): phosphoinositide-3-kinase regulatory subunit alpha/beta/delta [K02649]
  Pik3r1 (138832963): phosphoinositide-3-kinase regulatory subunit alpha/beta/delta [K02649]
  Adrb1 (138803891): adrenergic receptor beta-1 [K04141]
  Adrb2 (138837483): adrenergic receptor beta-2 [K04142]
  Adrb3 (138823007): adrenergic receptor beta-3 [K04143]
  Npy1r (138823318): neuropeptide Y receptor type 1 [K04204]
  Tshr (138804949): thyrotropin receptor [K04249]
  Ptger3 (138816882): prostaglandin E receptor 3 [K04260]
  Adora1 (138841167): adenosine receptor A1 [K04265]
  Prkaca (138813751): protein kinase A [K04345; EC 2.7.11.11]
  Prkacb (138817048): protein kinase A [K04345; EC 2.7.11.11]
  138811222: RAC-beta serine/threonine-protein kinase [K04456; EC 2.7.11.1]
  Akt3 (138841229): RAC-gamma serine/threonine-protein kinase isoform X1 [K04456; EC 2.7.11.1]
  Ins (138818692): (RefSeq) insulin [K04526]
  Insr (138813844): insulin receptor [K04527; EC 2.7.10.1]
  Gnai1 (138809620): guanine nucleotide-binding protein G(i) subunit alpha [K04630]
  Gnai2 (138815926): guanine nucleotide-binding protein G(i) subunit alpha [K04630]
  Gnai3 (138816459): guanine nucleotide-binding protein G(i) subunit alpha [K04630]
  Npy (138810047): (RefSeq) pro-neuropeptide Y [K05232]
  Tshb (138816575): (RefSeq) thyrotropin subunit beta isoform X1 [K05251]
  Irs2 (138813976): insulin receptor substrate 2 [K07187]
  Prkg1 (138826088): cGMP-dependent protein kinase 1 [K07376; EC 2.7.11.12]
  Adcy1 (138822054): adenylate cyclase 1 [K08041; EC 4.6.1.1]
  Adcy2 (138841473): adenylate cyclase 2 [K08042; EC 4.6.1.1]
  Adcy3 (138829092): adenylate cyclase 3 [K08043; EC 4.6.1.1]
  Adcy4 (138829563): adenylate cyclase 4 [K08044; EC 4.6.1.1]
  Adcy5 (138832291): adenylate cyclase 5 [K08045; EC 4.6.1.1]
  Adcy6 (138840188): adenylate cyclase 6 [K08046; EC 4.6.1.1]
  Adcy7 (138820266): adenylate cyclase 7 [K08047; EC 4.6.1.1]
  Adcy8 (138806009): adenylate cyclase 8 [K08048; EC 4.6.1.1]
  Cga (138819035): (RefSeq) glycoprotein hormones alpha chain [K08522]
  Plin1 (138842072): perilipin-1 [K08768]
  Aqp7 (138817957): (RefSeq) aquaporin-7 [K08771]
  Ptgs2 (138835734): prostaglandin-endoperoxide synthase 2 [K11987; EC 1.14.99.1]
  138809120: atrial natriuretic peptide receptor 1 [K12323; EC 4.6.1.2]
  Npr1 (138821637): atrial natriuretic peptide receptor 1 [K12323; EC 4.6.1.2]
  Nppa (138837951): (RefSeq) natriuretic peptides A [K12334]
  138825058: cGMP-inhibited 3',5'-cyclic phosphodiesterase B [K13296; EC 3.1.4.17]
  Pde3b (138834090): cGMP-inhibited 3',5'-cyclic phosphodiesterase B [K13296; EC 3.1.4.17]
  Abhd5 (138824024): abhydrolase domain-containing protein 5 [K13699; EC 2.3.1.51]
  Irs1 (138822931): insulin receptor substrate 1 [K16172]
  Pnpla2 (138818763): patatin-like phospholipase domain-containing protein 2 [K16816; EC 3.1.1.3]
  138804816: insulin receptor substrate 3 [K17445]
  Irs4 (138839426): insulin receptor substrate 4 [K17446]
  Prkg2 (138820966): cGMP-dependent protein kinase 2 [K19477; EC 2.7.11.12]
  138824794: lipid transferase CIDEC-like isoform X1 [K25878]
